L-cysteine biosynthesis in Gelidibacter salicanalis

Class: Amino-acid biosynthesis. Proteins placed by automatic annotation (unreviewed entries).

Sub-pathway: L-cysteine from L-serine
Step 2 of 2: cysteine synthase (EC 2.5.1.47). Genes: cysM (ES711_12845, A0A5C7AHD1)
  O-acetyl-L-serine + hydrogen sulfide = L-cysteine + acetate [RHEA:14829]
